Arginine and proline metabolism in Peptoniphilus asaccharolyticus DSM 20463
Subsystem of EMBL GEMs Peptoniphilus asaccharolyticus DSM 20463, a genome-scale metabolic model of Peptoniphilus asaccharolyticus DSM 20463. It holds 17 reactions and 11 genes.
The model file names no subsystems; reactions are grouped by the subsystem or pathway that their identifiers have in BiGG, VMH, KEGG or MetaCyc, so a group may be only a fragment of its pathway.

1. 5-methylthioribose kinase (MTRK), EC 2.7.1.100
   5-Methylthio-D-ribose + ATP => ADP + H+ + 5-Methylthio-5-deoxy-D-ribose 1-phosphate  (cytosol)

2. 5-methylthioribose-1-phosphate isomerase (MTRI), EC 5.3.1.23
   5-Methylthio-5-deoxy-D-ribose 1-phosphate <=> 5-Methylthio-5-deoxy-D-ribulose 1-phosphate  (cytosol)
   Genes: WP_084229926.1

3. 5-Methylthio-5-deoxy-D-ribulose 1-phosphate dehydratase (MDRPD), EC 4.2.1.109
   5-Methylthio-5-deoxy-D-ribulose 1-phosphate => H2O + 2,3-diketo-5-methylthio-1-phosphopentane  (cytosol)

4. 2,3-diketo-5-methylthio-1-phosphopentane degradation reaction (DKMPPD3)
   3 H2O + 2 NAD+ + 2,3-diketo-5-methylthio-1-phosphopentane => Formate + 4 H+ + 2 NADH + Phosphate + 2-keto-4-methylthiobutyrate  (cytosol)

5. 2-keto-4-methylthiobutyrate transamination (UNK3), EC 2.6.1.5, 2.6.1.57
   L-Glutamate + 2-keto-4-methylthiobutyrate => 2-Oxoglutarate + L-Methionine  (cytosol)
   Genes: WP_084231064.1

6. Putrescine Transaminase (PTRCTA), EC 2.6.1.82
   2-Oxoglutarate + Putrescine => 4-Aminobutanal + L-Glutamate  (cytosol)

7. Glutamate 5-kinase (GLU5K), EC 2.7.2.11
   ATP + L-Glutamate => ADP + L-Glutamate 5-phosphate  (cytosol)
   Genes: WP_084230369.1

8. Glutamate-5-semialdehyde dehydrogenase (G5SD), EC 1.2.1.41
   L-Glutamate 5-phosphate + H+ + NADPH => L-Glutamate 5-semialdehyde + NADP+ + Phosphate  (cytosol)
   Genes: WP_084230368.1

9. L-glutamate 5-semialdehyde dehydratase (spontaneous) (G5SADs)
   L-Glutamate 5-semialdehyde => 1-Pyrroline-5-carboxylate + H+ + H2O  (cytosol)
   Genes: none (spontaneous)

10. Pyrroline-5-carboxylate reductase (P5CR), EC 1.5.1.2
   1-Pyrroline-5-carboxylate + 2 H+ + NADPH => NADP+ + L-Proline  (cytosol)
   Genes: WP_084230838.1

11. Ornithine carbamoyltransferase (OCBT), EC 2.1.3.3
   Carbamoyl phosphate + Ornithine <=> L-Citrulline + H+ + Phosphate  (cytosol)
   Genes: WP_084230973.1

12. Argininosuccinate synthase (ARGSS), EC 6.3.4.5
   L-Aspartate + ATP + L-Citrulline => AMP + N(omega)-(L-Arginino)succinate + H+ + Diphosphate  (cytosol)
   Genes: WP_084231039.1

13. Argininosuccinate lyase (ARGSL), EC 4.3.2.1
   N(omega)-(L-Arginino)succinate <=> L-Arginine + Fumarate  (cytosol)
   Genes: WP_084230169.1

14. Arginine decarboxylase (ARGDC), EC 4.1.1.19
   L-Arginine + H+ => Agmatine + CO2  (cytosol)
   Genes: WP_084231408.1

15. Agmatinase (AGMT), EC 3.5.3.11
   Agmatine + H2O => Putrescine + Urea  (cytosol)
   Genes: WP_084231593.1

16. Ornithine cyclodeaminase (ORNCD), EC 4.3.1.12
   Ornithine => Ammonium + L-Proline  (cytosol)
   Genes: WP_084231692.1

17. Ornithine Decarboxylase (ORNDC), EC 4.1.1.17
   H+ + Ornithine => CO2 + Putrescine  (cytosol)
   Genes: WP_084231408.1